Pathway: Sulfur relay system - Jeotgalicoccus sp. ATCC 8456
KEGG pathway jea04122
Organism: Jeotgalicoccus sp. ATCC 8456 (Prokaryotes > Bacteria > Bacilli > Jeotgalicoccus)
Derived from the reference map by orthology, which does not show that the pathway is active here.
Class: Genetic Information Processing > Folding, sorting and degradation

[Interactions and regulation (reference wiring, genes placed by orthology)]
- JEM45_05565 [moaD] binds JEM45_05595 [moeB].
- JEM45_05565 [moaD] activates JEM45_05570 [MOCS2B].
- JEM45_00960 [iscS]/JEM45_02670 [iscS] activates JEM45_05595 [moeB].
- JEM45_00960 [iscS]/JEM45_02670 [iscS] activates thiI.
- thiI binds JEM45_07390 [thiF].
- thiS activates JEM45_07390 [thiF].

[Genes]
- JEM45_00960: cysteine desulfurase [K04487; EC 2.8.1.7]
- JEM45_02670: cysteine desulfurase [K04487; EC 2.8.1.7]
- mnmA (JEM45_02665): tRNA 2-thiouridine(34) synthase MnmA [K00566; EC 2.8.1.13]
- JEM45_05570: molybdenum cofactor biosynthesis protein MoaE [K03635; EC 2.8.1.12]
- moaA (JEM45_05555): GTP 3',8-cyclase MoaA [K03639; EC 4.1.99.22]
- JEM45_05565: MoaD/ThiS family protein [K03636]
- JEM45_05595: ThiF family adenylyltransferase [K21029; EC 2.7.7.80]
- moaC (JEM45_05585): cyclic pyranopterin monophosphate synthase MoaC [K03637; EC 4.6.1.17]
- JEM45_05590: molybdenum cofactor biosynthesis protein MoaB [K03638; EC 2.7.7.75]
- thiI (JEM45_00965): tRNA 4-thiouridine(8) synthase ThiI [K03151; EC 2.8.1.4]
- thiS (JEM45_07400): sulfur carrier protein ThiS [K03154]
- JEM45_07390: ThiF family adenylyltransferase [K03148; EC 2.7.7.73]
